A KEGG organism pathway
Organism: Hungateiclostridiaceae bacterium KB18 (Prokaryotes > Bacteria > Clostridia > unclassified Oscillospiraceae)
The steps and any description are KEGG's general ones. This genome's genes are matched to them by orthology.

[Reactions]
* Dolichyl phosphate D-mannose + [Protein]-L-serine => (Man)1 (Ser/Thr)1. Dolichyl phosphate D-mannose + [Protein]-L-serine <=> Dolichyl phosphate + G13027 (R07620, EC 2.4.1.109). Catalysed by dolichyl-phosphate-mannose-protein mannosyltransferase: A4V00_06440.

This pathway is Mannose type O-glycan biosynthesis - Hungateiclostridiaceae bacterium KB18.
KEGG pathway ruk00515
Class: Metabolism > Glycan biosynthesis and metabolism
